Glutathione metabolism - Hydrogenobaculum sp. Y04AAS1
KEGG pathway hya00480
Organism: Hydrogenobaculum sp. Y04AAS1 (Prokaryotes > Bacteria > Aquificota > Hydrogenobaculum)
The steps and any description are KEGG's general ones. This genome's genes are matched to them by orthology.
Class: Metabolism > Metabolism of other amino acids

Reactions
- Cys-Gly => Glycine + L-Cysteine. Cys-Gly + H2O <=> L-Cysteine + Glycine (R00899, EC 3.4.11.1). Catalysed by leucyl aminopeptidase: HY04AAS1_0566.
- R-S-Cysteinylglycine => S-Substituted L-cysteine + Glycine. R-S-Cysteinylglycine + H2O <=> S-Substituted L-cysteine + Glycine (R04951, EC 3.4.11.1). Catalysed by leucyl aminopeptidase: HY04AAS1_0566.
- NADP+ => NADPH. Isocitrate + NADP+ <=> 2-Oxoglutarate + CO2 + NADPH + H+ (R00267, EC 1.1.1.42). Catalysed by isocitrate dehydrogenase: HY04AAS1_1432.
- NADP+ => NADPH. 6-Phospho-D-gluconate + NADP+ <=> D-Ribulose 5-phosphate + CO2 + NADPH + H+ (R01528, EC 1.1.1.44). Catalysed by 6-phosphogluconate dehydrogenase: HY04AAS1_1281.
- NADP+ => NADPH. beta-D-Glucose 6-phosphate + NADP+ <=> D-Glucono-1,5-lactone 6-phosphate + NADPH + H+ (R02736, EC 1.1.1.363, 1.1.1.49). Catalysed by glucose-6-phosphate 1-dehydrogenase: HY04AAS1_1282.
- L-Ornithine => Putrescine. L-Ornithine <=> Putrescine + CO2 (R00670, EC 4.1.1.17). Catalysed by ornithine decarboxylase: HY04AAS1_1510.
- Putrescine => Spermidine. S-Adenosylmethioninamine + Putrescine <=> 5'-Methylthioadenosine + Spermidine (R01920, EC 2.5.1.16). Catalysed by spermidine synthase: HY04AAS1_0886.
- Cadaverine => Aminopropylcadaverine. S-Adenosylmethioninamine + Cadaverine <=> 5'-Methylthioadenosine + Aminopropylcadaverine (R08359, EC 2.5.1.16). Catalysed by spermidine synthase: HY04AAS1_0886.
